Lipoic acid metabolism - Haloferax mediterranei
KEGG pathway hme00785
Organism: Haloferax mediterranei (Prokaryotes > Archaea > Methanobacteriota > Haloferax)
Derived from the reference map by orthology, which does not show that the pathway is active here.
Class: Metabolism > Metabolism of cofactors and vitamins

Pyruvate oxidation, pyruvate => acetyl-CoA (module M00307, complete in this genome)
1) Pyruvate + Thiamin diphosphate => 2-(alpha-Hydroxyethyl)thiamine diphosphate. Pyruvate + Thiamin diphosphate <=> 2-(alpha-Hydroxyethyl)thiamine diphosphate + CO2 (R00014, EC 1.2.4.1). Catalysed by pyruvate dehydrogenase E1 component subunit alpha: oxdhA2 (HFX_2266), pdhA1 (HFX_2952), pdhA2 (HFX_6038); pyruvate dehydrogenase E1 component subunit beta: pdhB1 (HFX_2953), pdhB2 (HFX_6037).
2) 2-(alpha-Hydroxyethyl)thiamine diphosphate + Enzyme N6-(lipoyl)lysine <=> [Dihydrolipoyllysine-residue acetyltransferase] S-acetyldihydrolipoyllysine + Thiamin diphosphate (R03270, EC 1.2.4.1). Catalysed by pyruvate dehydrogenase E1 component subunit alpha: oxdhA2, pdhA1, pdhA2; pyruvate dehydrogenase E1 component subunit beta: pdhB1, pdhB2.
3) [Dihydrolipoyllysine-residue acetyltransferase] S-acetyldihydrolipoyllysine => Acetyl-CoA + Enzyme N6-(dihydrolipoyl)lysine. Acetyl-CoA + Enzyme N6-(dihydrolipoyl)lysine <=> CoA + [Dihydrolipoyllysine-residue acetyltransferase] S-acetyldihydrolipoyllysine (R02569, EC 2.3.1.12). Catalysed by pyruvate dehydrogenase E2 component (dihydrolipoyllysine-residue acetyltransferase): pdhC (HFX_2954).
  Alternative to steps 1-3: Pyruvate => Acetyl-CoA. Pyruvate + CoA + NAD+ <=> Acetyl-CoA + CO2 + NADH + H+ (R00209, EC 1.2.1.104). Catalysed by pyruvate dehydrogenase E1 component subunit alpha: oxdhA2, pdhA1, pdhA2; pyruvate dehydrogenase E1 component subunit beta: pdhB1, pdhB2; dihydrolipoyl dehydrogenase: pdhD (HFX_2955); pyruvate dehydrogenase E2 component (dihydrolipoyllysine-residue acetyltransferase): pdhC. Alternatively: 2 Reduced ferredoxin + Acetyl-CoA + CO2 + 2 H+ <=> 2 Oxidized ferredoxin + Pyruvate + CoA (R01196, EC 1.2.7.1). Catalysed by pyruvate ferredoxin oxidoreductase alpha subunit: porA (HFX_1371); pyruvate ferredoxin oxidoreductase beta subunit: porB (HFX_1370).
4) Enzyme N6-(dihydrolipoyl)lysine <=> Enzyme N6-(lipoyl)lysine. Enzyme N6-(dihydrolipoyl)lysine + NAD+ <=> Enzyme N6-(lipoyl)lysine + NADH + H+ (R07618, EC 1.8.1.4). Catalysed by dihydrolipoyl dehydrogenase: pdhD.

Glycine cleavage system (module M00621, complete in this genome)
1) Glycine + Lipoylprotein <=> [Protein]-S8-aminomethyldihydrolipoyllysine + CO2 (R03425, EC 1.4.4.2). Catalysed by glycine cleavage system P protein (glycine dehydrogenase) subunit 1: gcvP1 (HFX_2408); glycine cleavage system P protein (glycine dehydrogenase) subunit 2: gcvP (HFX_2407).
2) [Protein]-S8-aminomethyldihydrolipoyllysine + Tetrahydrofolate <=> Dihydrolipoylprotein + 5,10-Methylenetetrahydrofolate + Ammonia (R04125, EC 2.1.2.10). Catalysed by glycine cleavage system T protein (aminomethyltransferase): gcvT_2 (HFX_0365), gcvT (HFX_2410).
3) Dihydrolipoylprotein <=> Lipoylprotein. Dihydrolipoylprotein + NAD+ <=> Lipoylprotein + NADH + H+ (R03815, EC 1.8.1.4). Catalysed by dihydrolipoyl dehydrogenase: pdhD.
4) From the substrate of step 2: Glycine + Tetrahydrofolate => Ammonia + 5,10-Methylenetetrahydrofolate. Glycine + Tetrahydrofolate + NAD+ <=> 5,10-Methylenetetrahydrofolate + Ammonia + CO2 + NADH + H+ (R01221, EC 1.4.1.27). Catalysed by glycine cleavage system P protein (glycine dehydrogenase) subunit 1: gcvP1; glycine cleavage system P protein (glycine dehydrogenase) subunit 2: gcvP; dihydrolipoyl dehydrogenase: pdhD; glycine cleavage system T protein (aminomethyltransferase): gcvT_2, gcvT; glycine cleavage system H protein: gcvH (HFX_2409).

Lipoic acid biosynthesis, plants and bacteria, octanoyl-ACP => dihydrolipoyl-E2/H (module M00881, partly present)
1) Octanoyl-[acp] => [Lipoyl-carrier protein E2]-N6-octanoyl-L-lysine. Reaction R12427. No gene is listed for this step.
2) [Lipoyl-carrier protein E2]-N6-octanoyl-L-lysine => Enzyme N6-(dihydrolipoyl)lysine. [Lipoyl-carrier protein E2]-N6-octanoyl-L-lysine + [Fe-S] cluster scaffold protein carrying a [4Fe-4S]2+ cluster + 2 S-Adenosyl-L-methionine + 2 Reduced [2Fe-2S] ferredoxin + 8 H+ <=> Enzyme N6-(dihydrolipoyl)lysine + [Fe-S] cluster scaffold protein + 2 Hydrogen sulfide + 4 Fe2+ + 2 L-Methionine + 2 5'-Deoxyadenosine + 2 Oxidized [2Fe-2S] ferredoxin (R12423, EC 2.8.1.8). Catalysed by lipoyl synthase: lipA (HFX_2951).
3) From the substrate of step 1: Octanoyl-[acp] => [Glycine cleavage system H]-N6-octanoyl-L-lysine. Reaction R12428. No gene is listed for this step.
4) [Glycine cleavage system H]-N6-octanoyl-L-lysine => Dihydrolipoylprotein. [Glycine cleavage system H]-N6-octanoyl-L-lysine + [Fe-S] cluster scaffold protein carrying a [4Fe-4S]2+ cluster + 2 S-Adenosyl-L-methionine + 2 Reduced [2Fe-2S] ferredoxin + 8 H+ <=> Dihydrolipoylprotein + [Fe-S] cluster scaffold protein + 2 Hydrogen sulfide + 4 Fe2+ + 2 L-Methionine + 2 5'-Deoxyadenosine + 2 Oxidized [2Fe-2S] ferredoxin (R12424, EC 2.8.1.8). Catalysed by lipoyl synthase: lipA.

Further reactions
  Dihydrolipoylprotein => Enzyme N6-(dihydrolipoyl)lysine. Dihydrolipoylprotein + Lipoyl-carrier protein E2 <=> Glycine cleavage system H + Enzyme N6-(dihydrolipoyl)lysine (R12432, EC 2.3.1.204). Catalysed by lipoyl-[GcvH]:protein N-lipoyltransferase: lplA (HFX_1891).
  (R)-Lipoate => Lipoyl-AMP. ATP + (R)-Lipoate <=> Diphosphate + Lipoyl-AMP (R07770, EC 6.3.1.20). Catalysed by lipoate---protein ligase: lplA (HFX_0549).
  Octanoic acid => [Lipoyl-carrier protein E2]-N6-octanoyl-L-lysine. ATP + Octanoic acid + Lipoyl-carrier protein E2 <=> [Lipoyl-carrier protein E2]-N6-octanoyl-L-lysine + AMP + Diphosphate (R12429, EC 6.3.1.20). Catalysed by lipoate---protein ligase: lplA.
  (R)-Lipoate => Lipoylprotein. ATP + (R)-Lipoate + Glycine cleavage system H <=> Lipoylprotein + AMP + Diphosphate (R12433, EC 6.3.1.20). Catalysed by lipoate---protein ligase: lplA.
  Dihydrolipoate => Dihydrolipoyl-AMP. ATP + Dihydrolipoate <=> Dihydrolipoyl-AMP + Diphosphate (R12434). Catalysed by lipoate---protein ligase: lplA.
  (R)-Lipoate => Enzyme N6-(lipoyl)lysine. ATP + (R)-Lipoate + Lipoyl-carrier protein E2 <=> Enzyme N6-(lipoyl)lysine + AMP + Diphosphate (R12449, EC 6.3.1.20). Catalysed by lipoate---protein ligase: lplA.

Modules complete in this genome
  Glycine cleavage system (M00621)
  Pyruvate oxidation, pyruvate => acetyl-CoA (M00307)
